A KEGG organism pathway
Organism: Macrotis lagotis (bilby) (Eukaryotes > Animals > Mammals > other Metatheria)
Projected from a reference pathway through KEGG orthologs, so not all of it need apply to this organism.
Only part of this genome's gene assignments is listed here.

Reactions:
* cis-4-Hydroxy-D-proline => 1-Pyrroline-4-hydroxy-2-carboxylate. cis-4-Hydroxy-D-proline + Oxygen <=> 1-Pyrroline-4-hydroxy-2-carboxylate + Hydrogen peroxide (R04221, EC 1.4.3.3). Catalysed by D-amino-acid oxidase: DAO (141501786).
* D-Ornithine => 5-Amino-2-oxopentanoic acid. D-Ornithine + H2O + Oxygen <=> 5-Amino-2-oxopentanoic acid + Ammonia + Hydrogen peroxide (R02457, EC 1.4.3.3). Catalysed by D-amino-acid oxidase: DAO.
* D-Arginine => 5-Guanidino-2-oxopentanoate. D-Arginine + H2O + Oxygen <=> 5-Guanidino-2-oxopentanoate + Ammonia + Hydrogen peroxide (R02923, EC 1.4.3.3). Catalysed by D-amino-acid oxidase: DAO.
* D-Aspartate => Oxaloacetate. D-Aspartate + H2O + Oxygen <=> Oxaloacetate + Ammonia + Hydrogen peroxide (R00359, EC 1.4.3.1). Catalysed by D-aspartate oxidase: 141487803.
* D-Glutamine => D-Glutamate. D-Glutamine + H2O <=> D-Glutamate + Ammonia (R01579, EC 3.5.1.2). Catalysed by glutaminase: GLS (141507628), 141512242, GLS2 (141515084).
* D-Glutamate => 5-Oxo-D-proline. D-Glutamate <=> 5-Oxo-D-proline + H2O (R01583, EC 4.2.1.48). Catalysed by D-glutamate cyclase: DGLUCY (141522241).
* L-Serine <=> D-Serine (R00589, EC 5.1.1.18). Catalysed by serine racemase: SRR (141488825).
* D-Proline => 1-Pyrroline-2-carboxylate. D-Proline + Oxygen <=> 1-Pyrroline-2-carboxylate + Hydrogen peroxide (R02894, EC 1.4.3.3). Catalysed by D-amino-acid oxidase: DAO.

Name of this pathway: D-Amino acid metabolism - Macrotis lagotis (bilby)
KEGG pathway mlao00470
Class: Metabolism > Metabolism of other amino acids
